A KEGG organism pathway
Organism: Aeropyrum pernix (Prokaryotes > Archaea > Thermoproteota > Aeropyrum)
Projected from a reference pathway through KEGG orthologs, so not all of it need apply to this organism.

[Genes]
- tuf (APE_1844): elongation factor 1-alpha [K03231]
- APE_0748.1: conserved hypothetical protein [K07562]
- APE_2334.1: conserved hypothetical protein [K07562]

The pathway described above: Nucleocytoplasmic transport - Aeropyrum pernix
KEGG pathway ape03013
Class: Genetic Information Processing > Translation
